Myo-inositol biosynthesis in Cryptococcus gattii WM276

Class: Polyol metabolism. Proteins placed by automatic annotation (unreviewed entries).

Sub-pathway: myo-inositol from D-glucose 6-phosphate
Step 1 of 2: inositol-3-phosphate synthase (EC 5.5.1.4). Genes: CGB_C1070C (E6R2Q7)
  D-glucose 6-phosphate = 1D-myo-inositol 3-phosphate [RHEA:10716]
Step 2 of 2: inositol-phosphate phosphatase (EC 3.1.3.25). Genes: CGB_C4560C (E6R3H3), CGB_G2250C (E6R988)
  a myo-inositol phosphate + H2O = myo-inositol + phosphate [RHEA:24056]
